Organism: Paraburkholderia sediminicola. Proteins placed by automatic annotation (unreviewed entries).

Other members. Genes: LMG24238_05493 (A0A6J5C655), LMG24238_05492 (A0A6J5C752), LMG24238_05494 (A0A6J5C760)

Pathway: alginate biosynthesis (glycan biosynthesis) in Paraburkholderia sediminicola.
